Organism: Zeimonas arvi. Proteins placed by automatic annotation (unreviewed entries).

Sub-pathway: 3-deoxy-D-manno-octulosonate from D-ribulose 5-phosphate
Step 2 of 3: 3-deoxy-8-phosphooctulonate synthase (EC 2.5.1.55). Genes: kdsA (FHP08_17540, A0A5C8NN50)
  D-arabinose 5-phosphate + phosphoenolpyruvate + H2O = 3-deoxy-alpha-D-manno-2-octulosonate-8-phosphate + phosphate [RHEA:14053]

Pathway: 3-deoxy-D-manno-octulosonate biosynthesis (carbohydrate biosynthesis) in Zeimonas arvi.
